Organism: candidate division MSBL1 archaeon SCGC-AAA261O19. Proteins placed by automatic annotation (unreviewed entries).

Member: beta-ribofuranosylphenol 5'-phosphate synthase (EC 2.4.2.54). Genes: AKJ48_03810 (A0A133VAQ5)
  5-phospho-alpha-D-ribose 1-diphosphate + 4-hydroxybenzoate + H(+) = 4-(beta-D-ribofuranosyl)phenol 5'-phosphate + CO2 + diphosphate [RHEA:48556]

Pathway: 5,6,7,8-tetrahydromethanopterin biosynthesis (cofactor biosynthesis) in candidate division MSBL1 archaeon SCGC-AAA261O19.
